GMP biosynthesis in Pteropus alecto

Class: Purine metabolism. Proteins placed by automatic annotation (unreviewed entries).

Sub-pathway: GMP from XMP (L-Gln route)
Step 1 of 1: GMP synthase (glutamine-hydrolyzing) (EC 6.3.5.2). Genes: PAL_GLEAN10018469 (L5KWS6)
  XMP + L-glutamine + ATP + H2O = GMP + L-glutamate + AMP + diphosphate + 2 H(+) [RHEA:11680]
